Cell cycle organisation > organellar DNA replication > DNA recombination > recombination mediator (Whirly)
Medicago truncatula, MapMan bin assignment (PLAZA 5.0)

Identifier: 13.5.7.1
Parent bin: Cell cycle organisation > organellar DNA replication > DNA recombination

Genes assigned to this bin (3):
- Medtr5g038560
- Medtr7g116270
- Medtr8g468570
